Ribosome - Plasmodium vivax
KEGG pathway pvx03010
Organism: Plasmodium vivax (Eukaryotes > Protists > Alveolates > Apicomplexans)
Projected from a reference pathway through KEGG orthologs, so not all of it need apply to this organism.
Class: Genetic Information Processing > Translation

Genes:
PVX_092465: 30S ribosomal protein S9, putative [K02996]
PVX_085780: 30S ribosomal protein S9, putative [K02996]
PVX_000640: 30S ribosomal protein S12, putative [K02950]
PVX_092490: 30S ribosomal protein S14, putative [K02954]
PVX_122375: 30S ribosomal protein S15, putative [K02956]
PVX_090980: 30S ribosomal protein S15., putative [K02956]
PVX_115215: 50S ribosomal protein L17, putative [K02961]
PVX_118145: 40S ribosomal protein S2, putative [K02981]
PVX_117170: 40S ribosomal protein S3, putative [K02985]
PVX_095080: 40S ribosomal protein S3a, putative [K02984]
PVX_090950: 40S ribosomal protein S4, putative [K02987]
PVX_096265: 40S ribosomal protein S5, putative [K02989]
PVX_083000: 40S ribosomal protein S6, putative [K02991]
PVX_121980: 40S ribosomal protein S7, putative [K02993]
PVX_086020: 40S ribosomal protein S8e, putative [K02995]
PVX_080245: 40S ribosomal protein S9, putative [K02997]
PVX_096335: 40S ribosomal protein S10, putative [K02947]
PVX_095350: 40S ribosomal protein S11, putative [K02949]
PVX_119475: 40S ribosomal protein S12, putative [K02951]
PVX_114910: 40S ribosomal protein S13, putative [K02953]
PVX_080440: 40S ribosomal protein S14-2, putative [K02955]
PVX_122710: 40S ribosomal protein S15, putative [K02958]
PVX_095390: 40S ribosomal protein S15Aa, putative [K02957]
PVX_123075: 40S ribosomal protein S16, putative [K02960]
PVX_101035: 40S ribosomal protein S17, putative [K02962]
PVX_091925: 40S ribosomal protein S18, putative [K02964]
PVX_090160: 40S ribosomal protein S19s, putative [K02966]
PVX_094375: 40S ribosomal protein S20e, putative [K02969]
PVX_092805: 40S ribosomal protein S21, putative [K02971]
PVX_119470: 40S ribosomal protein S23, putative [K02973]
PVX_080275: 40S ribosomal protein S24, putative [K02974]
PVX_085420: 40S ribosomal protein S25, putative [K02975]
PVX_002650: 40S ribosomal protein S26, putative [K02976]
PVX_122245: 40S ribosomal protein S27, putative [K02978]
PVX_086305: ribosomal S27a, putative [K02977]
PVX_117390: 50S ribosomal protein S28e, putative [K02979]
PVX_087825: 40S ribosomal protein S29, putative [K02980]
PVX_002590: 40S ribosomal protein S30, putative [K02983]
PVX_111380: 40S ribosomal protein, putative [K02998]
PVX_084525: 50S ribosomal protein L1, putative [K02863]
PVX_101165: 50S ribosomal protein L3, putative [K02906]
PVX_002920: 50S ribosomal protein L7/L12, putative [K02935]
PVX_091180: 50S ribosomal protein L11, putative [K02867]
PVX_002825: 50S ribosomal protein L13, putative [K02871]
PVX_085055: ribosomal protein L15, putative [K02876]
PVX_080125: 50S ribosomal protein L17, putative [K02879]
PVX_118585: 50S ribosomal protein L20, putative [K02887]
PVX_100905: 50S ribosomal protein L23, putative [K02892]
PVX_113415: 50S ribosomal subunit L24, putative [K02895]
PVX_123825: 50S ribosomal protein L24, putative [K02895]
PVX_111015: 50S ribosomal protein L27, putative [K02899]
PVX_117635: hypothetical protein, conserved [K02902]
PVX_098835: ribosomal protein L35, putative [K02916]
PVX_111330: ribosomal protein L3, putative [K02925]
PVX_097915: 60S ribosomal subunit protein L4/L1, putative [K02930]
PVX_085275: 60S ribosomal protein family L5, putative [K02932]
PVX_082840: 60S ribosomal protein L6, putative [K02934]
PVX_119480: 60S ribosomal protein L7, putative [K02937]
PVX_085270: ribosomal protein L7a, putative [K02936]
PVX_080405: 60S ribosomal protein L8, putative [K02938]
PVX_116715: 60S ribosomal protein L9, putative [K02940]
PVX_085735: 60S ribosomal protein L10, putative [K02866]
PVX_118430: 60S ribosomal protein L10a, putative [K02865]
PVX_096340: 60S ribosomal protein L11, putative [K02868]
PVX_080400: 60S ribosomal protein L12, putative [K02870]
PVX_123070: 60S ribosomal protein L13, putative [K02873]
PVX_094400: 60S ribosomal protein L13a, putative [K02872]
PVX_084955: 60S ribosomal protein L14, putative [K02875]
PVX_089750: 60S ribosomal protein L15-1, putative [K02877]
PVX_083465: 60S ribosomal protein L17, putative [K02880]
PVX_082970: 60S ribosomal protein L18, putative [K02883]
PVX_082965: 60S ribosomal protein L18a, putative [K02882]
PVX_113860: 60S ribosomal protein L19, putative [K02885]
PVX_147260: ribosomal protein L21e, truncated [K02889]
PVX_085225: ribosomal protein L21e, putative [K02889]
PVX_089280: 60S ribosomal protein L22, putative [K02891]
PVX_082525: 60S ribosomal protein L23, putative [K02894]
PVX_116700: 60S ribosomal protein L23a, putative [K02893]
PVX_097860: 60S ribosomal subunit protein L24, putative [K02896]
PVX_122285: 60S ribosomal protein L24, putative [K02896]
PVX_119740: 60S ribosomal protein L26, putative [K02898]
PVX_117420: 60S ribosomal protein L27, putative [K02901]
PVX_114040: 60S ribosomal protein L27a, putative [K02900]
PVX_092730: 60S ribosomal protein L28, putative [K02903]
PVX_117440: hypothetical protein, conserved [K02905]
PVX_001835: 60S ribosomal protein L30, putative [K02908]
PVX_097760: 60S ribosomal protein L31, putative [K02910]
PVX_098640: 60S ribosomal protein L32, putative [K02912]
PVX_088065: 60S ribosomal protein L34-A, putative [K02915]
PVX_091865: 60S ribosomal protein L35, putative [K02918]
PVX_092735: 60S ribosomal protein L33-B, putative [K02917]
PVX_091145: 60S ribosomal protein L36, putative [K02920]
PVX_087860: 60S ribosomal protein L37, putative [K02922]
PVX_003955: 60S ribosomal protein L37a, putative [K02921]
PVX_092115: 60S ribosomal protein L38-1, putative [K02923]
PVX_115255: ubiquitin/ribosomal, putative [K02927]
PVX_092820: 60S ribosomal protein L41, putative [K02928]
PVX_119345: 60S Ribosomal protein L44, putative [K02929]
PVX_092120: 60S acidic ribosomal protein P0, putative [K02941]
PVX_090845: 60S acidic ribosomal protein p1, putative [K02942]
